Pathway: Galactose metabolism - Xiamenia xianingshaonis
KEGG pathway ebz00052
Organism: Xiamenia xianingshaonis (Prokaryotes > Bacteria > Actinomycetota > Xiamenia)
The steps and any description are KEGG's general ones. This genome's genes are matched to them by orthology.
Class: Metabolism > Carbohydrate metabolism

UDP-Galf biosynthesis, UDP-Glc => UDP-Galf (module M01004, complete in this genome):
(1) UDP-glucose <=> UDP-alpha-D-galactose (R00291, EC 5.1.3.2). Catalysed by UDP-glucose 4-epimerase: galE (J7S26_00675).
(2) UDP-alpha-D-galactose <=> UDP-alpha-D-galactofuranose (R00505, EC 5.4.99.9). Catalysed by UDP-galactopyranose mutase: glf (J7S26_04545), glf (J7S26_04690).

Further reactions:
- D-Tagatose 6-phosphate <=> D-Tagatose 1,6-bisphosphate. D-Tagatose 6-phosphate + ATP <=> D-Tagatose 1,6-bisphosphate + ADP (R03236, EC 2.7.1.11). Catalysed by ATP-dependent phosphofructokinase / diphosphate-dependent phosphofructokinase: J7S26_06355.
- D-Glucose 1-phosphate <=> UDP-glucose. UTP + D-Glucose 1-phosphate <=> Diphosphate + UDP-glucose (R00289, EC 2.7.7.9). Catalysed by UTP--glucose-1-phosphate uridylyltransferase: J7S26_06415.

Modules complete in this genome:
- UDP-Galf biosynthesis, UDP-Glc => UDP-Galf (M01004)
